# Arginine and proline metabolism - Barrientosiimonas endolithica
KEGG pathway bei00330
Organism: Barrientosiimonas endolithica (Prokaryotes > Bacteria > Actinomycetota > Barrientosiimonas)
Derived from the reference map by orthology, which does not show that the pathway is active here.
Class: Metabolism > Amino acid metabolism

[Proline biosynthesis, glutamate => proline (module M00015, complete in this genome)]
(1) L-Glutamate => L-Glutamyl 5-phosphate. ATP + L-Glutamate <=> ADP + L-Glutamyl 5-phosphate (R00239, EC 2.7.2.11). Catalysed by glutamate 5-kinase: GCM100_22060.
(2) L-Glutamyl 5-phosphate => L-Glutamate 5-semialdehyde. L-Glutamate 5-semialdehyde + Orthophosphate + NADP+ <=> L-Glutamyl 5-phosphate + NADPH + H+ (R03313, EC 1.2.1.41). Catalysed by glutamate-5-semialdehyde dehydrogenase: proA (GCM100_22040).
(3) L-Glutamate 5-semialdehyde <=> (S)-1-Pyrroline-5-carboxylate. L-Glutamate 5-semialdehyde <=> (S)-1-Pyrroline-5-carboxylate + H2O (R03314). Non-enzymatic.
(4) (S)-1-Pyrroline-5-carboxylate <=> L-Proline. L-Proline + NADP+ <=> (S)-1-Pyrroline-5-carboxylate + NADPH + H+ (R01251, EC 1.5.1.2). Catalysed by pyrroline-5-carboxylate reductase: proC (GCM100_03590).

[Proline degradation, proline => glutamate (module M00970, complete in this genome)]
(1) L-Proline => (S)-1-Pyrroline-5-carboxylate. L-Proline + Quinone <=> (S)-1-Pyrroline-5-carboxylate + Hydroquinone (R01253, EC 1.5.5.2). Catalysed by proline dehydrogenase: GCM100_03580.
(2) (S)-1-Pyrroline-5-carboxylate <=> L-Glutamate 5-semialdehyde. L-Glutamate 5-semialdehyde <=> (S)-1-Pyrroline-5-carboxylate + H2O (R03314). Non-enzymatic.
(3) L-Glutamate 5-semialdehyde => L-Glutamate. L-Glutamate 5-semialdehyde + NADP+ + H2O <=> L-Glutamate + NADPH + H+ (R13148, EC 1.2.1.88). Catalysed by 1-pyrroline-5-carboxylate dehydrogenase: pruA (GCM100_24910).

[Further reactions]
* N4-Acetylaminobutanal => 4-Acetamidobutanoate. N4-Acetylaminobutanal + NAD+ + H2O <=> 4-Acetamidobutanoate + NADH + H+ (R05050, EC 1.2.1.3). Catalysed by aldehyde dehydrogenase (NAD+): GCM100_32870.
* (S)-1-Pyrroline-5-carboxylate <=> L-Proline. L-Proline + NAD+ <=> (S)-1-Pyrroline-5-carboxylate + NADH + H+ (R01248, EC 1.5.1.2). Catalysed by pyrroline-5-carboxylate reductase: proC.
* 4-Guanidinobutanamide => 4-Guanidinobutanoate. 4-Guanidinobutanamide + H2O <=> 4-Guanidinobutanoate + Ammonia (R03180, EC 3.5.1.4). Catalysed by amidase: GCM100_36780.
* Agmatine => N-Carbamoylputrescine. Agmatine + H2O <=> N-Carbamoylputrescine + Ammonia (R01416, EC 3.5.3.12). Catalysed by agmatine deiminase: GCM100_11660.
* N-Carbamoylputrescine => Putrescine. N-Carbamoylputrescine + H2O <=> Putrescine + CO2 + Ammonia (R01152, EC 3.5.1.53). Catalysed by N-carbamoylputrescine amidase: GCM100_11670.
* Putrescine => 4-Aminobutyraldehyde. Putrescine + Oxygen + H2O <=> 4-Aminobutyraldehyde + Ammonia + Hydrogen peroxide (R01151, EC 1.4.3.10). Catalysed by putrescine oxidase: GCM100_35660.
* 4-Aminobutyraldehyde => 4-Aminobutanoate. 4-Aminobutyraldehyde + NADP+ + H2O <=> 4-Aminobutanoate + NADPH + H+ (R01986, EC 1.2.1.3). Catalysed by aldehyde dehydrogenase (NAD+): GCM100_32870.
* 4-Aminobutyraldehyde => 4-Aminobutanoate. 4-Aminobutyraldehyde + NAD+ + H2O <=> 4-Aminobutanoate + NADH + H+ (R02549, EC 1.2.1.3). Catalysed by aldehyde dehydrogenase (NAD+): GCM100_32870.
* Putrescine => 4-Aminobutyraldehyde. Putrescine + Pyruvate <=> 4-Aminobutyraldehyde + L-Alanine (R08714, EC 2.6.1.113). Catalysed by putrescine---pyruvate transaminase: GCM100_33820.
* L-Glutamate 5-semialdehyde => L-Glutamate. L-Glutamate 5-semialdehyde + NAD+ + H2O <=> L-Glutamate + NADH + H+ (R00245, EC 1.2.1.88). Catalysed by 1-pyrroline-5-carboxylate dehydrogenase: pruA.
* (S)-1-Pyrroline-5-carboxylate => L-Glutamate. (S)-1-Pyrroline-5-carboxylate + NAD+ + 2 H2O <=> L-Glutamate + NADH + H+ (R00707, EC 1.2.1.88). Catalysed by 1-pyrroline-5-carboxylate dehydrogenase: pruA.
* L-1-Pyrroline-3-hydroxy-5-carboxylate => Hydroxyproline. Hydroxyproline + NAD+ <=> L-1-Pyrroline-3-hydroxy-5-carboxylate + NADH + H+ (R03291, EC 1.5.1.2). Catalysed by pyrroline-5-carboxylate reductase: proC.
* L-1-Pyrroline-3-hydroxy-5-carboxylate => Hydroxyproline. Hydroxyproline + NADP+ <=> L-1-Pyrroline-3-hydroxy-5-carboxylate + NADPH + H+ (R03293, EC 1.5.1.2). Catalysed by pyrroline-5-carboxylate reductase: proC.
* L-4-Hydroxyglutamate semialdehyde => L-erythro-4-Hydroxyglutamate. L-erythro-4-Hydroxyglutamate + NADH + H+ <=> L-4-Hydroxyglutamate semialdehyde + NAD+ + H2O (R05051, EC 1.2.1.88). Catalysed by 1-pyrroline-5-carboxylate dehydrogenase: pruA.
* L-1-Pyrroline-3-hydroxy-5-carboxylate => L-erythro-4-Hydroxyglutamate. L-1-Pyrroline-3-hydroxy-5-carboxylate + NAD+ + 2 H2O <=> L-erythro-4-Hydroxyglutamate + NADH + H+ (R04444, EC 1.2.1.88). Catalysed by 1-pyrroline-5-carboxylate dehydrogenase: pruA.
* L-1-Pyrroline-3-hydroxy-5-carboxylate => L-erythro-4-Hydroxyglutamate. L-1-Pyrroline-3-hydroxy-5-carboxylate + NADP+ + 2 H2O <=> L-erythro-4-Hydroxyglutamate + NADPH + H+ (R04445, EC 1.2.1.88). Catalysed by 1-pyrroline-5-carboxylate dehydrogenase: pruA.
* Peptide => L-Proline. Peptide + H2O <=> L-Proline + Peptide (R00135, EC 3.4.11.5). Catalysed by proline iminopeptidase: pip (GCM100_36720).

[Modules complete in this genome]
* Proline biosynthesis, glutamate => proline (M00015)
* Proline degradation, proline => glutamate (M00970)
